EMBL GEMs Corynebacterium humireducens NBRC 106098 DSM 45392: Polyprenyl Metabolism
Organism: Corynebacterium humireducens NBRC 106098 DSM 45392
4 reactions and 1 gene.
The model file names no subsystems; reactions are grouped by the subsystem or pathway that their identifiers have in BiGG, VMH, KEGG or MetaCyc, so a group may be only a fragment of its pathway.

- Farnesyl diphosphate + 7 Isopentenyl diphosphate => 7 Diphosphate + (E,E,E,E,E,E,E,Z,Z) Decaprenyl diphosphate in the cytosol. DCPDPS, no gene assigned.
- Isopentenyl diphosphate + (E,E,E,E,E,E,E,Z,Z) Decaprenyl diphosphate => Diphosphate + Undecaprenyl diphosphate in the cytosol. UDPDPS2, encoded by WP_040086371.1.
- Farnesyl diphosphate + 7 Isopentenyl diphosphate => 7 Diphosphate + All trans Decaprenyl diphosphate in the cytosol. Decaprenyl synthase (EC 2.5.1.91), no gene assigned.
- Isopentenyl diphosphate + All trans Decaprenyl diphosphate => Diphosphate + Undecaprenyl diphosphate in the cytosol. Undecaprenyl-diphosphate synthase, encoded by WP_040086371.1.